Transport in Serratia symbiotica type strain CWBI 2 3
Subsystem of EMBL GEMs Serratia symbiotica type strain CWBI 2 3, a genome-scale metabolic model of Serratia symbiotica type strain CWBI 2 3. It holds 63 reactions and 61 genes.
The model file names no subsystems; reactions are grouped by the subsystem or pathway that their identifiers have in BiGG, VMH, KEGG or MetaCyc, so a group may be only a fragment of its pathway.

reaction | equation | compartment | EC | gene rule | PMID
2PGLYCt6: 2 Phosphoglycolate transport inout via proton symport | H+ [extracellular space] + 2-Phosphoglycolate [extracellular space] <=> 2-Phosphoglycolate [cytosol] + H+ [cytosol] | several | - | - | -
4HTHRtex: 4-hydroxy-L-threonine transport | 4-Hydroxy-L-threonine [extracellular space] <=> 4-Hydroxy-L-threonine [periplasm] | several | - | ompC | -
ABZtex: 4 aminobenzoate extracellular to cytosol | 4-Aminobenzoate [extracellular space] <=> 4-Aminobenzoate [cytosol] | several | - | - | -
ACGApts: N-Acetyl-D-glucosamine transport via PEP:Pyr PTS | Phosphoenolpyruvate [cytosol] + N-Acetyl-D-glucosamine [extracellular space] => N-Acetyl-D-glucosamine 6-phosphate [cytosol] + Pyruvate [cytosol] | several | - | crr and ptsI and ptsH and ptsG | -
ADNt2: Adenosine transport in via proton symport | Adenosine [extracellular space] + H+ [extracellular space] => Adenosine [cytosol] + H+ [cytosol] | several | - | SYMBAF_RS08255 | -
ASPt2r: L aspartate reversible transport via proton symport | L-Aspartate [extracellular space] + H+ [extracellular space] <=> L-Aspartate [cytosol] + H+ [cytosol] | several | - | gltP | -
CD2t4: Cadminum transport out via antiport | Cadmium [cytosol] + H+ [extracellular space] + Potassium [extracellular space] => H+ [cytosol] + Potassium [cytosol] + Cadmium [extracellular space] | several | - | - | -
CITt13: Citrate transport in via Co complex | Citrate [extracellular space] + Co2+ [extracellular space] + H+ [extracellular space] => Citrate [cytosol] + Co2+ [cytosol] + H+ [cytosol] | several | - | - | -
CRNabc: L-carnitine transport via ABC system | ATP [cytosol] + H2O [cytosol] + L-Carnitine [extracellular space] => ADP [cytosol] + L-Carnitine [cytosol] + H+ [cytosol] + Phosphate [cytosol] | several | - | - | -
CSNt2: Cytosine transport in via proton symport | Cytosine [extracellular space] + H+ [extracellular space] => Cytosine [cytosol] + H+ [cytosol] | several | - | SYMBAF_RS06585 | -
Cuabc: Copper transport via ABC system | ATP [cytosol] + H2O [cytosol] + Cu2+ [extracellular space] => ADP [cytosol] + Cu2+ [cytosol] + H+ [cytosol] + Phosphate [cytosol] | several | 3.6.3.4 | - | -
CYTDt2: Cytidine transport in via proton symport | Cytidine [extracellular space] + H+ [extracellular space] => Cytidine [cytosol] + H+ [cytosol] | several | - | SYMBAF_RS08255 | -
DALAt2r: D-alanine transport via proton symport | D-Alanine [extracellular space] + H+ [extracellular space] <=> D-Alanine [cytosol] + H+ [cytosol] | several | - | cycA | -
DDCAt2pp: Dodecanoate transport via proton symport | Dodecanoate (n-C12:0) [periplasm] + H+ [periplasm] => Dodecanoate (n-C12:0) [cytosol] + H+ [cytosol] | several | - | - | -
DEXTRINt2: Dextrin transport in via proton symport | H+ [extracellular space] + Dextrin [extracellular space] => H+ [cytosol] + Dextrin [cytosol] | several | - | - | -
DSERt2: D-serine transport via proton symport | H+ [extracellular space] + D-Serine [extracellular space] <=> H+ [cytosol] + D-Serine [cytosol] | several | - | cycA | -
FE2abc: Iron (II) transport via ABC system | ATP [cytosol] + H2O [cytosol] + Fe2+ [extracellular space] => ADP [cytosol] + Fe2+ [cytosol] + H+ [cytosol] + Phosphate [cytosol] | several | - | feoB or (SYMBAF_RS06045 and SYMBAF_RS06040) | -
FE3abc: Iron (III) transport via ABC system | ATP [cytosol] + H2O [cytosol] + Fe3+ [extracellular space] => ADP [cytosol] + Fe3+ [cytosol] + H+ [cytosol] + Phosphate [cytosol] | several | 3.6.3.30 | SYMBAF_RS06045 and SYMBAF_RS06040 | -
FRUpts: D-fructose transport via PEP:Pyr PTS | Phosphoenolpyruvate [cytosol] + D-Fructose [extracellular space] => D-Fructose 1-phosphate [cytosol] + Pyruvate [cytosol] | several | - | WP_040263497.1 | -
FUMt2r: Fumarate reversible transport via symport | Fumarate [extracellular space] + H+ [extracellular space] <=> Fumarate [cytosol] + H+ [cytosol] | several | - | SYMBAF_RS13640 | -
GLCNt2r: D-gluconate transport via proton symport, reversible | D-Gluconate [extracellular space] + H+ [extracellular space] <=> D-Gluconate [cytosol] + H+ [cytosol] | several | - | gntT or SYMBAF_RS12515 | -
GLCpts: D-glucose transport via PEP:Pyr PTS | Phosphoenolpyruvate [cytosol] + D-Glucose [extracellular space] => D-Glucose 6-phosphate [cytosol] + Pyruvate [cytosol] | several | - | crr and ptsI and ptsH and ptsG | -
GLNabc: L-glutamine transport via ABC system | ATP [cytosol] + H2O [cytosol] + L-Glutamine [extracellular space] => ADP [cytosol] + L-Glutamine [cytosol] + H+ [cytosol] + Phosphate [cytosol] | several | 3.6.3.21 | glnQ and glnP and glnH | -
GLUt2r: L glutamate transport via proton symport  reversible | L-Glutamate [extracellular space] + H+ [extracellular space] <=> L-Glutamate [cytosol] + H+ [cytosol] | several | - | gltP | -
GLUt4: Na+/glutamate symport | L-Glutamate [extracellular space] + Sodium [extracellular space] => L-Glutamate [cytosol] + Sodium [cytosol] | several | - | SYMBAF_RS06500 | -
GLYBt2r: Glycine betaine transport via proton symport, reversible | Glycine betaine [extracellular space] + H+ [extracellular space] <=> Glycine betaine [cytosol] + H+ [cytosol] | several | - | - | -
HDCAt2: Hexadecanoate transport via proton symport | H+ [extracellular space] + Hexadecanoate (n-C16:0) [extracellular space] => H+ [cytosol] + Hexadecanoate (n-C16:0) [cytosol] | several | - | fadL | -
HDCAt2pp: Hexadecanoate transport via proton symport | H+ [periplasm] + Hexadecanoate (n-C16:0) [periplasm] => H+ [cytosol] + Hexadecanoate (n-C16:0) [cytosol] | several | - | fadL | -
HGt: Mercury transport | Hg2+ [extracellular space] <=> Hg2+ [cytosol] | several | - | - | -
HISt2r: L histidine reversible transport via proton symport | H+ [extracellular space] + L-Histidine [extracellular space] <=> H+ [cytosol] + L-Histidine [cytosol] | several | - | SYMBAF_RS03125 | -
ILEt2r: L isoleucine reversible transport via proton symport | H+ [extracellular space] + L-Isoleucine [extracellular space] <=> H+ [cytosol] + L-Isoleucine [cytosol] | several | - | brnQ | -
INSTabc: Inositol transport in via ABC transport | ATP [cytosol] + H2O [cytosol] + Myo-Inositol [extracellular space] => ADP [cytosol] + H+ [cytosol] + Myo-Inositol [cytosol] + Phosphate [cytosol] | several | - | - | -
LEUt2r: L leucine reversible transport via proton symport | H+ [extracellular space] + L-Leucine [extracellular space] <=> H+ [cytosol] + L-Leucine [cytosol] | several | - | brnQ | -
LEUt4rpp: L-leucine transport in via sodium symport | L-Leucine [periplasm] + Sodium [periplasm] <=> L-Leucine [cytosol] + Sodium [cytosol] | several | - | brnQ | -
MALt2r: L malate reversible transport via proton symport | H+ [extracellular space] + L-Malate [extracellular space] <=> H+ [cytosol] + L-Malate [cytosol] | several | - | SYMBAF_RS13640 | -
MALTHPabc | ATP [cytosol] + H2O [cytosol] + Maltoheptaose [extracellular space] => ADP [cytosol] + H+ [cytosol] + Maltoheptaose [cytosol] + Phosphate [cytosol] | several | - | - | -
METabc: L-methionine transport via ABC system | ATP [cytosol] + H2O [cytosol] + L-Methionine [extracellular space] => ADP [cytosol] + H+ [cytosol] + L-Methionine [cytosol] + Phosphate [cytosol] | several | - | metN and SYMBAF_RS11600 and SYMBAF_RS11605 | -
MGt5: Magnesium transport in/out via permease (no H+) | Magnesium [extracellular space] => Magnesium [cytosol] | several | - | mgtE | -
MNabc: Manganese transport via ABC system | ATP [cytosol] + H2O [cytosol] + Mn2+ [extracellular space] => ADP [cytosol] + H+ [cytosol] + Mn2+ [cytosol] + Phosphate [cytosol] | several | 3.6.3.35 | SYMBAF_RS12025 and SYMBAF_RS12030 and SYMBAF_RS12035 | -
NIabc: Nickel transport via ABC system | ATP [cytosol] + H2O [cytosol] + Nickel [extracellular space] => ADP [cytosol] + H+ [cytosol] + Nickel [cytosol] + Phosphate [cytosol] | several | 3.6.3.24 | - | -
OCDCAt2: Octadecanoate transport via proton symport | H+ [extracellular space] + Octadecanoate (n-C18:0) [extracellular space] => H+ [cytosol] + Octadecanoate (n-C18:0) [cytosol] | several | - | fadL | -
OCDCAt2pp: Octadecanoate transport via proton symport | H+ [periplasm] + Octadecanoate (n-C18:0) [periplasm] => H+ [cytosol] + Octadecanoate (n-C18:0) [cytosol] | several | - | mlaA | -
OCDCEAt2pp: Octadecenoate transport via proton symport | H+ [periplasm] + Octadecenoate (n-C18:1) [periplasm] => H+ [cytosol] + Octadecenoate (n-C18:1) [cytosol] | several | - | mlaA | -
PHEt2r: L phenylalanine reversible transport via proton symport | H+ [extracellular space] + L-Phenylalanine [extracellular space] <=> H+ [cytosol] + L-Phenylalanine [cytosol] | several | - | SYMBAF_RS03125 | -
PIabc: Phosphate transport via ABC system | ATP [cytosol] + H2O [cytosol] + Phosphate [extracellular space] => ADP [cytosol] + H+ [cytosol] + 2 Phosphate [cytosol] | several | 3.6.3.27 | WP_040263856.1 and pstA and pstC and pstS | -
PIt7: Phosphate transport in/out via three Na+ symporter | 3 Sodium [extracellular space] + Phosphate [extracellular space] => 3 Sodium [cytosol] + Phosphate [cytosol] | several | - | SYMBAF_RS14400 | -
PROabc: L-proline transport via ABC system | ATP [cytosol] + H2O [cytosol] + L-Proline [extracellular space] => ADP [cytosol] + H+ [cytosol] + Phosphate [cytosol] + L-Proline [cytosol] | several | - | proV and proW and proX | -
PTRCabc: Putrescine transport via ABC system | ATP [cytosol] + H2O [cytosol] + Putrescine [extracellular space] => ADP [cytosol] + H+ [cytosol] + Phosphate [cytosol] + Putrescine [cytosol] | several | 3.6.3.31 | potD and potC and potB and potA | -
RNF: Ferredoxin:NAD oxidoreductase ( 2 protons traslocation) | 3 H+ [cytosol] + Nicotinamide adenine dinucleotide [cytosol] + Ferredoxin (reduced form 4:2) [cytosol] => Nicotinamide adenine dinucleotide - reduced [cytosol] + 2 H+ [extracellular space] + Ferredoxin (oxidized form 4:2) [cytosol] | several | - | rsxA and SYMBAF_RS06170 and rsxG and rsxD and rsxC and rsxB | -
SERt2r: L serine reversible transport via proton symport | H+ [extracellular space] + L-Serine [extracellular space] <=> H+ [cytosol] + L-Serine [cytosol] | several | - | SYMBAF_RS08525 | -
SPMDabc: Spermidine transport via ABC system | ATP [cytosol] + H2O [cytosol] + Spermidine [extracellular space] => ADP [cytosol] + H+ [cytosol] + Phosphate [cytosol] + Spermidine [cytosol] | several | 3.6.3.31 | potD and potC and potB and potA | -
St: Sulfur diffusion | Sulfur [extracellular space] <=> Sulfur [cytosol] | several | - | none (spontaneous) | -
SULabc: Sulfate transport via ABC system | ATP [cytosol] + H2O [cytosol] + Sulfate [extracellular space] => ADP [cytosol] + H+ [cytosol] + Phosphate [cytosol] + Sulfate [cytosol] | several | 3.6.3.25 | (mlaF and SYMBAF_RS08375 and cysT and cysW) or (mlaF and SYMBAF_RS00815 and cysT and cysW and cysZ) | -
TAURabc: Taurine transport via ABC system | ATP [cytosol] + H2O [cytosol] + Taurine [extracellular space] => ADP [cytosol] + H+ [cytosol] + Phosphate [cytosol] + Taurine [cytosol] | several | 3.6.3.36 | tauC and tauB and tauA | -
THMDt2: Thymidine transport in via proton symport | H+ [extracellular space] + Thymidine [extracellular space] => H+ [cytosol] + Thymidine [cytosol] | several | - | SYMBAF_RS08255 | -
TREpts: Trehalose transport via PEP:Pyr PTS | Phosphoenolpyruvate [cytosol] + Trehalose [extracellular space] => Pyruvate [cytosol] + Alpha,alpha'-Trehalose 6-phosphate [cytosol] | several | 2.7.1.69 | treB and crr and ptsI and ptsH | -
TRPt2r: L tryptophan reversible transport via proton symport | H+ [extracellular space] + L-Tryptophan [extracellular space] <=> H+ [cytosol] + L-Tryptophan [cytosol] | several | - | SYMBAF_RS03125 | -
TSULabc: Thiosulfate transport via ABC system | ATP [cytosol] + H2O [cytosol] + Thiosulfate [extracellular space] => ADP [cytosol] + H+ [cytosol] + Phosphate [cytosol] + Thiosulfate [cytosol] | several | 3.6.3.25 | (mlaF and SYMBAF_RS00815 and cysT and cysW) or (mlaF and SYMBAF_RS08375 and cysT and cysW) | -
TTDCAt2: Tetradecanoate transport via proton symport | H+ [extracellular space] + Tetradecanoate (n-C14:0) [extracellular space] => H+ [cytosol] + Tetradecanoate (n-C14:0) [cytosol] | several | - | fadL | -
TYRt2r: L tyrosine reversible transport via proton symport | H+ [extracellular space] + L-Tyrosine [extracellular space] <=> H+ [cytosol] + L-Tyrosine [cytosol] | several | - | SYMBAF_RS03125 | -
VALt2r: L valine reversible transport via proton symport | H+ [extracellular space] + L-Valine [extracellular space] <=> H+ [cytosol] + L-Valine [cytosol] | several | - | brnQ | -
XANt2: Xanthine transport in via proton symport | H+ [extracellular space] + Xanthine [extracellular space] => H+ [cytosol] + Xanthine [cytosol] | several | - | SYMBAF_RS15620 | -
ZNabc: Zinc transport via ABC system | ATP [cytosol] + H2O [cytosol] + Zinc [extracellular space] => ADP [cytosol] + H+ [cytosol] + Phosphate [cytosol] + Zinc [cytosol] | several | 3.6.3.5 | SYMBAF_RS12025 and SYMBAF_RS12030 and SYMBAF_RS12035 | -